Mureine biosynthesis in Aquicella siphonis SGT-108

Genome GCF_902459485.1 (Gammaproteobacteria); 11 of 11 orthologous groups present.

- MurA, UDP-N-acetylglucosamine enolpyruvyl transferase (COG0766; EC 2.5.1.7): AQULUS_RS02765 (WP_148338390.1, 423 aa)
  phosphoenolpyruvate + UDP-N-acetyl-alpha-D-glucosamine = UDP-N-acetyl-3-O-(1-carboxyvinyl)-alpha-D-glucosamine + phosphate
- MurB, UDP-N-acetylmuramate dehydrogenase (COG0812; 1.3.1.98): AQULUS_RS08135 (WP_148339564.1, 303 aa)
  UDP-N-acetyl-alpha-D-muramate + NADP(+) = UDP-N-acetyl-3-O-(1-carboxyvinyl)-alpha-D-glucosamine + NADPH + H(+)
- MurC, UDP-N-acetylmuramate-alanine ligase (COG0773; EC 6.3.2.8): AQULUS_RS07310 (WP_148339418.1, 452 aa), AQULUS_RS08140 (WP_148340319.1, 470 aa)
  UDP-N-acetyl-alpha-D-muramate + L-alanine + ATP = UDP-N-acetyl-alpha-D-muramoyl-L-alanine + ADP + phosphate + H(+)
- MurD, UDP-N-acetylmuramoylalanine-D-glutamate ligase (COG0771; EC 6.3.2.9): AQULUS_RS08155 (WP_148339567.1, 447 aa)
  UDP-N-acetyl-alpha-D-muramoyl-L-alanine + D-glutamate + ATP = UDP-N-acetyl-alpha-D-muramoyl-L-alanyl-D-glutamate + ADP + phosphate + H(+)
- MurE, UDP-N-acetylmuramyl tripeptide synthase (COG0769; EC 6.3.2.13): AQULUS_RS08165 (WP_148339569.1, 494 aa)
  UDP-N-acetyl-alpha-D-muramoyl-L-alanyl-D-glutamate + meso-2,6-diaminopimelate + ATP = UDP-N-acetyl-alpha-D-muramoyl-L-alanyl-gamma-D-glutamyl-meso-2,6-diaminopimelate + ADP + phosphate + H(+)
- MurF, UDP-N-acetylmuramyl pentapeptide synthase (COG0770; EC 6.3.2.10): AQULUS_RS09085 (WP_172622804.1, 447 aa)
  UDP-N-acetyl-alpha-D-muramoyl-L-alanyl-gamma-D-glutamyl-L-lysine + D-alanyl-D-alanine + ATP = UDP-N-acetyl-alpha-D-muramoyl-L-alanyl-gamma-D-glutamyl-L-lysyl-D-alanyl-D-alanine + ADP + phosphate + H(+)
- Rfe, UDP-N-acetylmuramyl pentapeptide phosphotransferase/UDP-N-acetylglucosamine-1-phosphate transferase (COG0472; EC 2.7.8.13): AQULUS_RS08160 (WP_148339568.1, 360 aa)
  UDP-N-acetyl-alpha-D-muramoyl-L-alanyl-gamma-D-glutamyl-L-lysyl-D-alanyl-D-alanine + di-trans,octa-cis-undecaprenyl phosphate = Mur2Ac(oyl-L-Ala-gamma-D-Glu-L-Lys-D-Ala-D-Ala)-di-trans,octa-cis-undecaprenyl diphosphate + UMP
- MurG, UDP-N-acetylglucosamine:LPS N-acetylglucosamine transferase (COG0707; EC 2.4.1.227): AQULUS_RS08145 (WP_148339565.1, 364 aa)
  Mur2Ac(oyl-L-Ala-gamma-D-Glu-L-Lys-D-Ala-D-Ala)-di-trans,octa-cis-undecaprenyl diphosphate + UDP-N-acetyl-alpha-D-glucosamine = beta-D-GlcNAc-(1->4)-Mur2Ac(oyl-L-Ala-gamma-D-Glu-L-Lys-D-Ala-D-Ala)-di-trans,octa-cis-undecaprenyl diphosphate + UDP + H(+)
- MurI, Glutamate racemase (COG0796; EC 5.1.1.3): AQULUS_RS10060 (WP_148340020.1, 275 aa)
  L-glutamate = D-glutamate
- DdlA, D-alanine-D-alanine ligase (COG1181; EC 6.3.2.4): AQULUS_RS11180 (WP_148340223.1, 382 aa)
  2 D-alanine + ATP = D-alanyl-D-alanine + ADP + phosphate + H(+)
- Alr, Alanine racemase (COG0787; EC 5.1.1.1): AQULUS_RS09295 (WP_232051869.1, 353 aa)
  L-alanine = D-alanine
